# Cell cycle organisation > cell cycle control > cyclin-dependent regulation > cyclin-dependent protein kinase complex > catalytic component CDKE

Organism: Ceratophyllum demersum
Source: MapMan bin assignment (PLAZA 5.0)

Genes assigned to this bin (2):
- CDE06G1260
- CDE08G0532

Identifier: 13.1.1.2.5
Parent bin: Cell cycle organisation > cell cycle control > cyclin-dependent regulation > cyclin-dependent protein kinase complex
